DNA replication in Tenacibaculum gallaicum

Class: Genetic information processing. Proteins placed by automatic annotation (unreviewed entries).

Member: ribonucleoside-diphosphate reductase (EC 1.17.4.1). Genes: C7448_101311 (A0A3E0ICG1)
  a 2'-deoxyribonucleoside 5'-diphosphate + [thioredoxin]-disulfide + H2O = a ribonucleoside 5'-diphosphate + [thioredoxin]-dithiol [RHEA:23252]
Other members. Genes: C7448_101312 (A0A3E0IC07)
